A KEGG organism pathway
Organism: Thermococcus gorgonarius (Prokaryotes > Archaea > Methanobacteriota > Thermococcus)
Genes are placed on KEGG's reference pathway by orthology. The organism may not use every step.

Reactions
* Pyruvate <=> Acetyl-CoA. 2 Reduced ferredoxin + Acetyl-CoA + CO2 + 2 H+ <=> 2 Oxidized ferredoxin + Pyruvate + CoA (R01196, EC 1.2.7.1, 1.2.7.11). Catalysed by pyruvate ferredoxin oxidoreductase alpha subunit: porA (A3K92_07980); pyruvate ferredoxin oxidoreductase beta subunit: A3K92_07985; pyruvate ferredoxin oxidoreductase delta subunit: porD (A3K92_07975); 2-oxoglutarate/2-oxoacid ferredoxin oxidoreductase subunit alpha: A3K92_02990, A3K92_03005; 2-oxoglutarate/2-oxoacid ferredoxin oxidoreductase subunit beta: A3K92_02995, A3K92_03010; 2-oxoisovalerate/pyruvate ferredoxin oxidoreductase gamma subunit: A3K92_07955.
* Pyruvate <=> Phosphoenolpyruvate. ATP + Pyruvate + H2O <=> AMP + Phosphoenolpyruvate + Orthophosphate (R00199, EC 2.7.9.2). Catalysed by pyruvate, water dikinase: A3K92_02845.
* Phosphoenolpyruvate => Pyruvate. ATP + Pyruvate <=> ADP + Phosphoenolpyruvate (R00200, EC 2.7.1.40). Catalysed by pyruvate kinase: A3K92_02730.
* Acetyl phosphate => Acetate. Acetyl phosphate + H2O <=> Acetate + Orthophosphate (R00317, EC 3.6.1.7). Catalysed by acylphosphatase: A3K92_07515.
* Acetate <=> Acetyl-CoA. ATP + Acetate + CoA <=> ADP + Acetyl-CoA + Orthophosphate (R00229, EC 6.2.1.13). Catalysed by acetate---CoA ligase (ADP-forming) subunit alpha: A3K92_02225, A3K92_03470, A3K92_07265, A3K92_08370; acetate---CoA ligase (ADP-forming) subunit beta: A3K92_03475, A3K92_04695.
* Acetate <=> Acetyl adenylate. ATP + Acetate <=> Diphosphate + Acetyl adenylate (R00316, EC 6.2.1.1). Catalysed by acetyl-CoA synthetase: A3K92_07995.
* Acetyl adenylate <=> Acetyl-CoA. Acetyl adenylate + CoA <=> AMP + Acetyl-CoA (R00236, EC 6.2.1.1). Catalysed by acetyl-CoA synthetase: A3K92_07995.
* Acetyl-CoA => Acetoacetyl-CoA. 2 Acetyl-CoA <=> CoA + Acetoacetyl-CoA (R00238, EC 2.3.1.9). Catalysed by acetyl-CoA C-acetyltransferase: A3K92_07115.
* Pyruvate => Oxaloacetate. ATP + Pyruvate + HCO3- <=> ADP + Orthophosphate + Oxaloacetate (R00344, EC 6.4.1.1). Catalysed by pyruvate carboxylase subunit B: A3K92_06780.
* Phosphoenolpyruvate => Pyruvate. Nucleoside triphosphate + Pyruvate <=> NDP + Phosphoenolpyruvate (R02320, EC 2.7.1.40). Catalysed by pyruvate kinase: A3K92_02730.
* Oxaloacetate <=> Phosphoenolpyruvate. GTP + Oxaloacetate <=> GDP + Phosphoenolpyruvate + CO2 (R00431, EC 4.1.1.32). Catalysed by phosphoenolpyruvate carboxykinase (GTP): A3K92_01220.
* Oxaloacetate <=> Phosphoenolpyruvate. ITP + Oxaloacetate <=> IDP + Phosphoenolpyruvate + CO2 (R00726, EC 4.1.1.32). Catalysed by phosphoenolpyruvate carboxykinase (GTP): A3K92_01220.
* Oxaloacetate => Pyruvate. Oxaloacetate + 2 Sodium cation <=> Pyruvate + CO2 + 2 Sodium cation (R12212, EC 7.2.4.2). Catalysed by carboxybiotin decarboxylase: A3K92_00515.
* (R)-S-Lactoylglutathione => (R)-Lactate. (R)-S-Lactoylglutathione + H2O <=> Glutathione + (R)-Lactate (R01736, EC 3.1.2.6). Catalysed by hydroxyacylglutathione hydrolase: A3K92_01950.

Compounds on the reference map, across all species
Pyruvate; Acetyl-CoA; Acetate; Oxaloacetate; Succinate; Formate; Thiamin diphosphate; Phosphoenolpyruvate; Malonyl-CoA; Acetaldehyde; Fumarate; (S)-Malate; (S)-Lactate; Acetyl phosphate; (R)-Lactate; Acetoacetyl-CoA; (S)-Lactaldehyde; Ethanol; Methylglyoxal; (R)-Lactaldehyde; (R)-2-Hydroxybutane-1,2,4-tricarboxylate; (R)-2-Ethylmalate; alpha-Isopropylmalate; Acetylenedicarboxylate; (R)-S-Lactoylglutathione; 2-Hydroxyethylenedicarboxylate; 2-(alpha-Hydroxyethyl)thiamine diphosphate; Acetyl adenylate; 2-Propylmalate; Enzyme N6-(lipoyl)lysine; Enzyme N6-(dihydrolipoyl)lysine; [Dihydrolipoyllysine-residue acetyltransferase] S-acetyldihydrolipoyllysine

The pathway described above: Pyruvate metabolism - Thermococcus gorgonarius
KEGG pathway tgg00620
Class: Metabolism > Carbohydrate metabolism

Modules complete in this genome
* Pyruvate oxidation, pyruvate => acetyl-CoA (M00307)

Related pathways
* Glycolysis / Gluconeogenesis; Citrate cycle (TCA cycle); Fatty acid biosynthesis; Alanine, aspartate and glutamate metabolism; Glycine, serine and threonine metabolism; Lysine biosynthesis; Glyoxylate and dicarboxylate metabolism; Propanoate metabolism; Butanoate metabolism; Nicotinate and nicotinamide metabolism
